A KEGG organism pathway
Organism: Acholeplasma oculi (Prokaryotes > Bacteria > Mycoplasmatota > Acholeplasma)
Derived from the reference map by orthology, which does not show that the pathway is active here.

Genes:
secE (Aocu_13070): Preprotein translocase subunit SecE [K03073]
secG (Aocu_05250): Preprotein translocase SecG subunit [K03075]
secY (Aocu_13490): Protein translocase subunit SecY [K03076]
yidC (Aocu_14690): Membrane protein insertase, YidC/Oxa1 family [K03217]
secA (Aocu_11070): Protein translocase subunit SecA [K03070; EC 7.4.2.8]
ftsY (Aocu_10920): Signal recognition particle receptor FtsY [K03110]
ffh (Aocu_10900): Signal recognition particle protein Ffh [K03106; EC 3.6.5.4]

This pathway is Bacterial secretion system - Acholeplasma oculi.
KEGG pathway aoc03070
Class: Environmental Information Processing > Membrane transport
